A KEGG organism pathway
Organism: Acinetobacter calcoaceticus (Prokaryotes > Bacteria > other Gammaproteobacteria > Acinetobacter)
Derived from the reference map by orthology, which does not show that the pathway is active here.

[Reaction sequence 1 (genes listed for only part of it)]
1. L-Glutamate => 4-Aminobutanoate. Reaction R00261. No gene is listed for this step.
2. 4-Aminobutanoate <=> Succinate semialdehyde. 4-Aminobutanoate + 2-Oxoglutarate <=> Succinate semialdehyde + L-Glutamate (R01648, EC 2.6.1.19). Catalysed by 4-aminobutyrate aminotransferase: BUM88_18530.
3. Succinate semialdehyde => Succinate. Succinate semialdehyde + NAD+ + H2O <=> Succinate + NADH + H+ (R00713, EC 1.2.1.16). Catalysed by succinate-semialdehyde dehydrogenase / glutarate-semialdehyde dehydrogenase: gabD (BUM88_18525). Alternatively: Succinate semialdehyde + NADP+ + H2O <=> Succinate + NADPH + H+ (R00714, EC 1.2.1.16, 1.2.1.79). Catalysed by succinate-semialdehyde dehydrogenase / glutarate-semialdehyde dehydrogenase: gabD.

[Reaction sequence 2 (genes listed for only part of it)]
1. Acetyl-CoA <=> Acetoacetyl-CoA. 2 Acetyl-CoA <=> CoA + Acetoacetyl-CoA (R00238, EC 2.3.1.9). Catalysed by acetyl-CoA C-acetyltransferase: BUM88_09315, BUM88_11690, BUM88_16370, BUM88_16415.
2. Acetoacetyl-CoA + Acetyl-CoA => (S)-3-Hydroxy-3-methylglutaryl-CoA. Reaction R01978. No gene is listed for this step.
3. (S)-3-Hydroxy-3-methylglutaryl-CoA => Acetoacetate + Acetyl-CoA. (S)-3-Hydroxy-3-methylglutaryl-CoA <=> Acetyl-CoA + Acetoacetate (R01360, EC 4.1.3.4). Catalysed by hydroxymethylglutaryl-CoA lyase: BUM88_07150.
4. Acetoacetate <=> (R)-3-Hydroxybutanoate. (R)-3-Hydroxybutanoate + NAD+ <=> Acetoacetate + NADH + H+ (R01361, EC 1.1.1.30). Catalysed by 3-hydroxybutyrate dehydrogenase: BUM88_09415.
5. From the product of step 3: Acetoacetate => Acetone. Reaction R01366. No gene is listed for this step.

[Further reactions]
- Acetoacetate <=> Acetoacetyl-CoA. Succinyl-CoA + Acetoacetate <=> Succinate + Acetoacetyl-CoA (R00410, EC 2.8.3.5). Catalysed by 3-oxoacid CoA-transferase subunit A: BUM88_09330; 3-oxoacid CoA-transferase subunit B: BUM88_09325.
- Succinate <=> Fumarate. Quinone + Succinate <=> Hydroquinone + Fumarate (R02164, EC 1.3.5.1). Catalysed by succinate dehydrogenase flavoprotein subunit: BUM88_15595; succinate dehydrogenase iron-sulfur subunit: sdhB (BUM88_15590); succinate dehydrogenase cytochrome b subunit: BUM88_15605; succinate dehydrogenase membrane anchor subunit: BUM88_15600.
- Pyruvate => (S)-2-Acetolactate. (S)-2-Acetolactate + CO2 <=> 2 Pyruvate (R00226, EC 2.2.1.6). Catalysed by acetolactate synthase I/II/III large subunit: BUM88_04615, BUM88_02665; acetolactate synthase I/III small subunit: BUM88_02670.
- (R)-Acetoin <=> (R,R)-Butane-2,3-diol. (R,R)-Butane-2,3-diol + NAD+ <=> (R)-Acetoin + NADH + H+ (R02946, EC 1.1.1.4). Catalysed by (R,R)-butanediol dehydrogenase / meso-butanediol dehydrogenase / diacetyl reductase: BUM88_09185; meso-butanediol dehydrogenase / (S,S)-butanediol dehydrogenase / diacetyl reductase: BUM88_09180.
- Diacetyl => (R)-Acetoin. (R)-Acetoin + NAD+ <=> Diacetyl + NADH + H+ (R02855, EC 1.1.1.303). Catalysed by (R,R)-butanediol dehydrogenase / meso-butanediol dehydrogenase / diacetyl reductase: BUM88_09185; meso-butanediol dehydrogenase / (S,S)-butanediol dehydrogenase / diacetyl reductase: BUM88_09180.
- Diacetyl => (S)-Acetoin. Diacetyl + NADH + H+ <=> (S)-Acetoin + NAD+ (R09078, EC 1.1.1.304). Catalysed by meso-butanediol dehydrogenase / (S,S)-butanediol dehydrogenase / diacetyl reductase: BUM88_09180.
- (S)-Acetoin <=> (S,S)-Butane-2,3-diol. (S,S)-Butane-2,3-diol + NAD+ <=> (S)-Acetoin + NADH + H+ (R03707, EC 1.1.1.76). Catalysed by meso-butanediol dehydrogenase / (S,S)-butanediol dehydrogenase / diacetyl reductase: BUM88_09180.
- Butanoyl-CoA => Crotonoyl-CoA. Butanoyl-CoA + FAD <=> FADH2 + Crotonoyl-CoA (R01175, EC 1.3.8.1). Catalysed by butyryl-CoA dehydrogenase: BUM88_00500.
- Crotonoyl-CoA <=> (S)-3-Hydroxybutanoyl-CoA. (S)-3-Hydroxybutanoyl-CoA <=> Crotonoyl-CoA + H2O (R03026, EC 4.2.1.150, 4.2.1.17). Catalysed by enoyl-CoA hydratase: BUM88_06205, BUM88_00505, BUM88_07085; short-chain-enoyl-CoA hydratase: BUM88_10495; 3-hydroxyacyl-CoA dehydrogenase / enoyl-CoA hydratase / 3-hydroxybutyryl-CoA epimerase: BUM88_16420; 3-hydroxyacyl-CoA dehydrogenase / enoyl-CoA hydratase / 3-hydroxybutyryl-CoA epimerase / enoyl-CoA isomerase: BUM88_01440.
- (S)-3-Hydroxybutanoyl-CoA <=> Acetoacetyl-CoA. (S)-3-Hydroxybutanoyl-CoA + NAD+ <=> Acetoacetyl-CoA + NADH + H+ (R01975, EC 1.1.1.35). Catalysed by 3-hydroxyacyl-CoA dehydrogenase / enoyl-CoA hydratase / 3-hydroxybutyryl-CoA epimerase: BUM88_16420; 3-hydroxyacyl-CoA dehydrogenase / enoyl-CoA hydratase / 3-hydroxybutyryl-CoA epimerase / enoyl-CoA isomerase: BUM88_01440.
- (S)-3-Hydroxybutanoyl-CoA <=> Acetoacetyl-CoA. (S)-3-Hydroxybutanoyl-CoA + NADP+ <=> Acetoacetyl-CoA + NADPH + H+ (R01976, EC 1.1.1.157). Catalysed by 3-hydroxybutyryl-CoA dehydrogenase: BUM88_06215.
- (S)-3-Hydroxybutanoyl-CoA <=> (R)-3-Hydroxybutanoyl-CoA (R03276, EC 5.1.2.3). Catalysed by 3-hydroxyacyl-CoA dehydrogenase / enoyl-CoA hydratase / 3-hydroxybutyryl-CoA epimerase: BUM88_16420; 3-hydroxyacyl-CoA dehydrogenase / enoyl-CoA hydratase / 3-hydroxybutyryl-CoA epimerase / enoyl-CoA isomerase: BUM88_01440.
- (R)-3-Hydroxybutanoyl-CoA <=> Poly-beta-hydroxybutyrate. n (R)-3-Hydroxybutanoyl-CoA <=> Poly-beta-hydroxybutyrate + n CoA (R04254, EC 2.3.1.304). Catalysed by poly[(R)-3-hydroxyalkanoate] polymerase subunit PhaC: BUM88_12735.
- Succinyl-CoA <=> Succinate. Succinyl-CoA + Acetate <=> Acetyl-CoA + Succinate (R10343, EC 2.8.3.18). Catalysed by succinyl-CoA:acetate CoA-transferase: BUM88_18145.
- meso-2,3-Butanediol <=> (S)-Acetoin. meso-2,3-Butanediol + NAD+ <=> (S)-Acetoin + NADH + H+ (R10504, EC 1.1.1.-). Catalysed by (R,R)-butanediol dehydrogenase / meso-butanediol dehydrogenase / diacetyl reductase: BUM88_09185.
- meso-2,3-Butanediol <=> (R)-Acetoin. meso-2,3-Butanediol + NAD+ <=> (R)-Acetoin + NADH + H+ (R10505, EC 1.1.1.-). Catalysed by meso-butanediol dehydrogenase / (S,S)-butanediol dehydrogenase / diacetyl reductase: BUM88_09180.

Name of this pathway: Butanoate metabolism - Acinetobacter calcoaceticus
KEGG pathway acal00650
Class: Metabolism > Carbohydrate metabolism
